Organism: Halomonas huangheensis. Proteins placed by automatic annotation (unreviewed entries).

Member: D-glycero-beta-D-manno-heptose-7-phosphate kinase (EC 2.7.1.167); D-glycero-beta-D-manno-heptose 1-phosphate adenylyltransferase (EC 2.7.7.70). Genes: hldE (BJB45_20695, W1N6F5)
  D-glycero-beta-D-manno-heptose 7-phosphate + ATP = D-glycero-beta-D-manno-heptose 1,7-bisphosphate + ADP + H(+) [RHEA:27473]
  D-glycero-beta-D-manno-heptose 1-phosphate + ATP + H(+) = ADP-D-glycero-beta-D-manno-heptose + diphosphate [RHEA:27465]
Member: lipid IVA 3-deoxy-D-manno-octulosonic acid transferase (EC 2.4.99.12). Genes: BJB45_20700 (W1N680)
  lipid IVA (E. coli) + CMP-3-deoxy-beta-D-manno-octulosonate = alpha-Kdo-(2->6)-lipid IVA (E. coli) + CMP + H(+) [RHEA:28066]
Member: 3-deoxy-D-manno-octulosonic acid kinase (EC 2.7.1.166). Genes: kdkA (BJB45_20685, W1N607)
  an alpha-Kdo-(2->6)-lipid IVA + ATP = a 4-O-phospho-alpha-Kdo-(2->6)-lipid IVA + ADP + H(+) [RHEA:74271]

Pathway: LPS core biosynthesis (bacterial outer membrane biogenesis) in Halomonas huangheensis.
